L-methionine biosynthesis via salvage pathway in Lacipirellula parvula

Class: Amino-acid biosynthesis. Proteins placed by automatic annotation (unreviewed entries).

Sub-pathway: L-methionine from S-methyl-5-thio-alpha-D-ribose 1-phosphate
Step 1 of 6: S-methyl-5-thioribose-1-phosphate isomerase (EC 5.3.1.23). Genes: mtnA (PLANPX_0319, A0A5K7X4K7)
  5-(methylsulfanyl)-alpha-D-ribose 1-phosphate = 5-(methylsulfanyl)-D-ribulose 1-phosphate [RHEA:19989]
